Pathway: Purine metabolism - Ooceraea biroi (clonal raider ant)
KEGG pathway obo00230
Organism: Ooceraea biroi (clonal raider ant) (Eukaryotes > Animals > Insects > Hymenoptera)
The steps and any description are KEGG's general ones. This genome's genes are matched to them by orthology.
Class: Metabolism > Nucleotide metabolism

De novo purine biosynthesis, PRPP + glutamine => IMP (module M00048, complete in this genome):
1) 5-Phospho-alpha-D-ribose 1-diphosphate + L-Glutamine => 5-Phosphoribosylamine. 5-Phosphoribosylamine + Diphosphate + L-Glutamate <=> L-Glutamine + 5-Phospho-alpha-D-ribose 1-diphosphate + H2O (R01072, EC 2.4.2.14). Catalysed by amidophosphoribosyltransferase: 105278326.
2) 5-Phosphoribosylamine => 5'-Phosphoribosylglycinamide. ATP + 5-Phosphoribosylamine + Glycine <=> ADP + Orthophosphate + 5'-Phosphoribosylglycinamide (R04144, EC 6.3.4.13). Catalysed by phosphoribosylamine--glycine ligase / phosphoribosylglycinamide formyltransferase / phosphoribosylformylglycinamidine cyclo-ligase: Gart (105285113).
3) 5'-Phosphoribosylglycinamide => 5'-Phosphoribosyl-N-formylglycinamide. 10-Formyltetrahydrofolate + 5'-Phosphoribosylglycinamide <=> Tetrahydrofolate + 5'-Phosphoribosyl-N-formylglycinamide (R04325, EC 2.1.2.2). Catalysed by phosphoribosylamine--glycine ligase / phosphoribosylglycinamide formyltransferase / phosphoribosylformylglycinamidine cyclo-ligase: Gart.
4) 5'-Phosphoribosyl-N-formylglycinamide => 2-(Formamido)-N1-(5'-phosphoribosyl)acetamidine. ATP + 5'-Phosphoribosyl-N-formylglycinamide + L-Glutamine + H2O <=> ADP + Orthophosphate + 2-(Formamido)-N1-(5'-phosphoribosyl)acetamidine + L-Glutamate (R04463, EC 6.3.5.3). Catalysed by phosphoribosylformylglycinamidine synthase: Pfas (105276517).
5) 2-(Formamido)-N1-(5'-phosphoribosyl)acetamidine => Aminoimidazole ribotide. ATP + 2-(Formamido)-N1-(5'-phosphoribosyl)acetamidine <=> ADP + Orthophosphate + Aminoimidazole ribotide (R04208, EC 6.3.3.1). Catalysed by phosphoribosylamine--glycine ligase / phosphoribosylglycinamide formyltransferase / phosphoribosylformylglycinamidine cyclo-ligase: Gart.
6) Aminoimidazole ribotide => 5-Carboxyamino-1-(5-phospho-D-ribosyl)imidazole. Reaction R07404. No gene is listed for this step.
7) 5-Carboxyamino-1-(5-phospho-D-ribosyl)imidazole <=> 1-(5-Phospho-D-ribosyl)-5-amino-4-imidazolecarboxylate. Reaction R07405. No gene is listed for this step.
- Alternative to steps 6-7: Aminoimidazole ribotide <=> 1-(5-Phospho-D-ribosyl)-5-amino-4-imidazolecarboxylate. 1-(5-Phospho-D-ribosyl)-5-amino-4-imidazolecarboxylate <=> Aminoimidazole ribotide + CO2 (R04209, EC 4.1.1.21). Catalysed by phosphoribosylaminoimidazole carboxylase / phosphoribosylaminoimidazole-succinocarboxamide synthase: Paics (105278330).
8) 1-(5-Phospho-D-ribosyl)-5-amino-4-imidazolecarboxylate <=> 1-(5'-Phosphoribosyl)-5-amino-4-(N-succinocarboxamide)-imidazole. ATP + 1-(5-Phospho-D-ribosyl)-5-amino-4-imidazolecarboxylate + L-Aspartate <=> ADP + Orthophosphate + 1-(5'-Phosphoribosyl)-5-amino-4-(N-succinocarboxamide)-imidazole (R04591, EC 6.3.2.6). Catalysed by phosphoribosylaminoimidazole carboxylase / phosphoribosylaminoimidazole-succinocarboxamide synthase: Paics.
9) 1-(5'-Phosphoribosyl)-5-amino-4-(N-succinocarboxamide)-imidazole <=> 1-(5'-Phosphoribosyl)-5-amino-4-imidazolecarboxamide. 1-(5'-Phosphoribosyl)-5-amino-4-(N-succinocarboxamide)-imidazole <=> Fumarate + 1-(5'-Phosphoribosyl)-5-amino-4-imidazolecarboxamide (R04559, EC 4.3.2.2). Catalysed by adenylosuccinate lyase: Adsl (105287563).
10) 1-(5'-Phosphoribosyl)-5-amino-4-imidazolecarboxamide => 1-(5'-Phosphoribosyl)-5-formamido-4-imidazolecarboxamide. 10-Formyltetrahydrofolate + 1-(5'-Phosphoribosyl)-5-amino-4-imidazolecarboxamide <=> Tetrahydrofolate + 1-(5'-Phosphoribosyl)-5-formamido-4-imidazolecarboxamide (R04560, EC 2.1.2.3). Catalysed by phosphoribosylaminoimidazolecarboxamide formyltransferase / IMP cyclohydrolase: 105285499, 113563366.
11) 1-(5'-Phosphoribosyl)-5-formamido-4-imidazolecarboxamide <=> IMP. IMP + H2O <=> 1-(5'-Phosphoribosyl)-5-formamido-4-imidazolecarboxamide (R01127, EC 3.5.4.10). Catalysed by phosphoribosylaminoimidazolecarboxamide formyltransferase / IMP cyclohydrolase: 105285499, 113563366.

Adenine ribonucleotide degradation, AMP => Urate (module M00958, complete in this genome):
1) AMP => IMP. AMP + H2O <=> IMP + Ammonia (R00181, EC 3.5.4.6). Catalysed by AMP deaminase: AMPdeam (105285262).
2) IMP => Inosine. IMP + H2O <=> Inosine + Orthophosphate (R01126, EC 3.1.3.5). Catalysed by 5'-nucleotidase: Nt5b (105275195); 5'-nucleotidase: 105285031.
3) From the substrate of step 1: AMP => Adenosine. AMP + H2O <=> Adenosine + Orthophosphate (R00183, EC 3.1.3.5). Catalysed by 5'-nucleotidase: Nt5b; 5'-nucleotidase: 105285031.
4) Adenosine => Inosine. Adenosine + H2O <=> Inosine + Ammonia (R01560, EC 3.5.4.4). Catalysed by adenosine deaminase CECR1: 105274925.
5) Inosine <=> Hypoxanthine. Inosine + Orthophosphate <=> Hypoxanthine + alpha-D-Ribose 1-phosphate (R01863, EC 2.4.2.1). Catalysed by purine-nucleoside phosphorylase: 105279895.
6) Hypoxanthine => Xanthine. Hypoxanthine + NAD+ + H2O <=> Xanthine + NADH + H+ (R01768, EC 1.17.1.4). Catalysed by xanthine dehydrogenase/oxidase: 105277675, ry (105285080). Alternatively: Hypoxanthine + Oxygen + H2O <=> Xanthine + Hydrogen peroxide (R01769, EC 1.17.3.2). Catalysed by xanthine dehydrogenase/oxidase: 105277675, ry.
7) Xanthine => Urate. Xanthine + NAD+ + H2O <=> Urate + NADH + H+ (R02103, EC 1.17.1.4). Catalysed by xanthine dehydrogenase/oxidase: 105277675, ry. Alternatively: Xanthine + H2O + Oxygen <=> Urate + Hydrogen peroxide (R02107, EC 1.17.3.2). Catalysed by xanthine dehydrogenase/oxidase: 105277675, ry.

Adenine ribonucleotide biosynthesis, IMP => ADP,ATP (module M00049, complete in this genome):
1) IMP => N6-(1,2-Dicarboxyethyl)-AMP. GTP + IMP + L-Aspartate <=> GDP + Orthophosphate + N6-(1,2-Dicarboxyethyl)-AMP (R01135, EC 6.3.4.4). Catalysed by adenylosuccinate synthase: Adss (105279454).
2) N6-(1,2-Dicarboxyethyl)-AMP => AMP. N6-(1,2-Dicarboxyethyl)-AMP <=> Fumarate + AMP (R01083, EC 4.3.2.2). Catalysed by adenylosuccinate lyase: Adsl.
3) AMP <=> ADP. ATP + AMP <=> 2 ADP (R00127, EC 2.7.4.3). Catalysed by adenylate kinase: Ak2 (105276463), Ak1 (105277876), 105286097, 113561828; adenylate kinase: Ak6 (105276968). Alternatively: Nucleoside triphosphate + AMP <=> NDP + ADP (R00333, EC 2.7.4.10). Catalysed by nucleoside-triphosphate--adenylate kinase: Ak3 (105274593).
4) ADP <=> ATP. ATP + NDP <=> ADP + Nucleoside triphosphate (R00331, EC 2.7.4.6). Catalysed by nucleoside-diphosphate kinase: 105285852, nmdyn-D7 (105286111), awd (105288175).

Guanine ribonucleotide biosynthesis, IMP => GDP,GTP (module M00050, complete in this genome):
1) IMP => Xanthosine 5'-phosphate. IMP + NAD+ + H2O <=> Xanthosine 5'-phosphate + NADH + H+ (R01130, EC 1.1.1.205). Catalysed by IMP dehydrogenase: ras (105280491).
2) Xanthosine 5'-phosphate => GMP. ATP + Xanthosine 5'-phosphate + Ammonia <=> AMP + Diphosphate + GMP (R01230, EC 6.3.5.2). Catalysed by GMP synthase (glutamine-hydrolysing): bur (105282181). Alternatively: ATP + Xanthosine 5'-phosphate + L-Glutamine + H2O <=> AMP + Diphosphate + GMP + L-Glutamate (R01231, EC 6.3.5.2). Catalysed by GMP synthase (glutamine-hydrolysing): bur.
3) GMP <=> GDP. ATP + GMP <=> ADP + GDP (R00332, EC 2.7.4.8). Catalysed by guanylate kinase: 105283359.
4) GDP <=> GTP. ATP + GDP <=> ADP + GTP (R00330, EC 2.7.4.6). Catalysed by nucleoside-diphosphate kinase: 105285852, nmdyn-D7, awd.

Guanine ribonucleotide degradation, GMP => Urate (module M00959, complete in this genome):
1) GMP => Guanosine. GMP + H2O <=> Guanosine + Orthophosphate (R01227, EC 3.1.3.5). Catalysed by 5'-nucleotidase: Nt5b; 5'-nucleotidase: 105285031.
2) Guanosine <=> Guanine. Guanosine + Orthophosphate <=> Guanine + alpha-D-Ribose 1-phosphate (R02147, EC 2.4.2.1). Catalysed by purine-nucleoside phosphorylase: 105279895.
3) Guanine => Xanthine. Guanine + H2O <=> Xanthine + Ammonia (R01676, EC 3.5.4.3). Catalysed by guanine deaminase: DhpD (105283846).
4) Xanthine => Urate. Reaction R02103 (105277675, ry), as in step 7 of module M00958. Alternatively: Reaction R02107 (105277675, ry), as in step 7 of module M00958.

Deoxyribonucleotide biosynthesis, ADP/GDP/CDP/UDP => dATP/dGTP/dCTP/dUTP (module M00053, complete in this genome):
1) ADP => dADP. dADP + Thioredoxin disulfide + H2O <=> Thioredoxin + ADP (R02017, EC 1.17.4.1). Catalysed by ribonucleoside-diphosphate reductase subunit M1: 105276888, 105284986; ribonucleoside-diphosphate reductase subunit M2: 105286776, 113562445.
2) dADP <=> dATP. ATP + dADP <=> ADP + dATP (R01137, EC 2.7.4.6). Catalysed by nucleoside-diphosphate kinase: 105285852, nmdyn-D7, awd.
3) New starting compound: GDP => dGDP. dGDP + Thioredoxin disulfide + H2O <=> GDP + Thioredoxin (R02019, EC 1.17.4.1). Catalysed by ribonucleoside-diphosphate reductase subunit M1: 105276888, 105284986; ribonucleoside-diphosphate reductase subunit M2: 105286776, 113562445.
4) dGDP <=> dGTP. ATP + dGDP <=> ADP + dGTP (R01857, EC 2.7.4.6). Catalysed by nucleoside-diphosphate kinase: 105285852, nmdyn-D7, awd.
5) New starting compound: CDP => dCDP. dCDP + Thioredoxin disulfide + H2O <=> Thioredoxin + CDP (R02024, EC 1.17.4.1). Catalysed by ribonucleoside-diphosphate reductase subunit M1: 105276888, 105284986; ribonucleoside-diphosphate reductase subunit M2: 105286776, 113562445.
6) dCDP => dCTP. ATP + dCDP <=> ADP + dCTP (R02326, EC 2.7.4.6). Catalysed by nucleoside-diphosphate kinase: 105285852, nmdyn-D7, awd.
7) New starting compound: UDP => dUDP. dUDP + Thioredoxin disulfide + H2O <=> Thioredoxin + UDP (R02018, EC 1.17.4.1). Catalysed by ribonucleoside-diphosphate reductase subunit M1: 105276888, 105284986; ribonucleoside-diphosphate reductase subunit M2: 105286776, 113562445.
8) dUDP => dUTP. ATP + dUDP <=> ADP + dUTP (R02331, EC 2.7.4.6). Catalysed by nucleoside-diphosphate kinase: 105285852, nmdyn-D7, awd.

Further reactions:
- D-Ribose 5-phosphate => 5-Phospho-alpha-D-ribose 1-diphosphate. ATP + D-Ribose 5-phosphate <=> AMP + 5-Phospho-alpha-D-ribose 1-diphosphate (R01049, EC 2.7.6.1). Catalysed by ribose-phosphate pyrophosphokinase: 105285316.
- 1-(5'-Phosphoribosyl)-5-amino-4-imidazolecarboxamide <=> 5-Amino-4-imidazolecarboxyamide. 1-(5'-Phosphoribosyl)-5-amino-4-imidazolecarboxamide + Diphosphate <=> 5-Amino-4-imidazolecarboxyamide + 5-Phospho-alpha-D-ribose 1-diphosphate (R04378, EC 2.4.2.7). Catalysed by adenine phosphoribosyltransferase: Aprt (105285679).
- Adenine <=> Deoxyadenosine. Deoxyadenosine + Orthophosphate <=> Adenine + 2-Deoxy-D-ribose 1-phosphate (R02557, EC 2.4.2.1). Catalysed by purine-nucleoside phosphorylase: 105279895.
- Deoxyadenosine => dAMP. ATP + Deoxyadenosine <=> ADP + dAMP (R02089, EC 2.7.1.145). Catalysed by deoxynucleoside kinase: dnk (105275914), 105281382.
- dAMP <=> dADP. ATP + dAMP <=> ADP + dADP (R01547, EC 2.7.4.3). Catalysed by adenylate kinase: Ak2, Ak1, 105286097, 113561828; adenylate kinase: Ak6.
- dAMP <=> Deoxyadenosine. dAMP + H2O <=> Deoxyadenosine + Orthophosphate (R02088, EC 3.1.3.5, 3.1.3.89). Catalysed by 5'-nucleotidase: Nt5b; 5'-deoxynucleotidase: 105276010; 5'-nucleotidase: 105285031.
- Deoxyadenosine => Deoxyinosine. Deoxyadenosine + H2O <=> Deoxyinosine + Ammonia (R02556, EC 3.5.4.4). Catalysed by adenosine deaminase CECR1: 105274925.
- Deoxyinosine <=> Hypoxanthine. Deoxyinosine + Orthophosphate <=> Hypoxanthine + 2-Deoxy-D-ribose 1-phosphate (R02748, EC 2.4.2.1). Catalysed by purine-nucleoside phosphorylase: 105279895.
- Adenine => 8-Hydroxyadenine. Adenine + NAD+ + H2O <=> 8-Hydroxyadenine + NADH + H+ (R12987, EC 1.17.1.4). Catalysed by xanthine dehydrogenase/oxidase: 105277675, ry.
- 8-Hydroxyadenine => 2,8-Dihydroxyadenine. 8-Hydroxyadenine + NAD+ + H2O <=> 2,8-Dihydroxyadenine + NADH + H+ (R12988, EC 1.17.1.4). Catalysed by xanthine dehydrogenase/oxidase: 105277675, ry.
- 8-Hydroxyadenine => 2,8-Dihydroxyadenine. 8-Hydroxyadenine + H2O + Oxygen <=> 2,8-Dihydroxyadenine + Hydrogen peroxide (R12990, EC 1.17.3.2). Catalysed by xanthine dehydrogenase/oxidase: 105277675, ry.
- Adenine => 8-Hydroxyadenine. Adenine + H2O + Oxygen <=> 8-Hydroxyadenine + Hydrogen peroxide (R12989, EC 1.17.3.2). Catalysed by xanthine dehydrogenase/oxidase: 105277675, ry.
- AMP <=> Adenine. AMP + Diphosphate <=> Adenine + 5-Phospho-alpha-D-ribose 1-diphosphate (R00190, EC 2.4.2.7). Catalysed by adenine phosphoribosyltransferase: Aprt.
- Adenosine <=> AMP. ATP + Adenosine <=> ADP + AMP (R00185, EC 2.7.1.20). Catalysed by adenosine kinase: Adk2 (105283434), 105287831.
- Adenosine <=> Adenine. Adenosine + Orthophosphate <=> Adenine + alpha-D-Ribose 1-phosphate (R01561, EC 2.4.2.1). Catalysed by purine-nucleoside phosphorylase: 105279895.
- Xanthosine 5'-phosphate => Xanthosine. Xanthosine 5'-phosphate + H2O <=> Xanthosine + Orthophosphate (R02719, EC 3.1.3.5). Catalysed by 5'-nucleotidase: Nt5b; 5'-nucleotidase: 105285031.
- Xanthosine <=> Xanthine. Xanthosine + Orthophosphate <=> Xanthine + alpha-D-Ribose 1-phosphate (R02297, EC 2.4.2.1). Catalysed by purine-nucleoside phosphorylase: 105279895.
- P1,P4-Bis(5'-adenosyl)tetraphosphate => ATP. P1,P4-Bis(5'-adenosyl)tetraphosphate + H2O <=> ATP + AMP (R00184, EC 3.6.1.17). Catalysed by bis(5'-nucleosidyl)-tetraphosphatase: Apf (105276354).
- ATP => 3',5'-Cyclic AMP. ATP <=> 3',5'-Cyclic AMP + Diphosphate (R00089, EC 4.6.1.1). Catalysed by adenylate cyclase: 105274765, 113563357; adenylate cyclase 2: Adcy2 (105285379); adenylate cyclase 3: Ac3 (105275628); adenylate cyclase 5: 105275369; adenylate cyclase 8: Adcy8 (105279868); adenylate cyclase 10: 109610795.
- 3',5'-Cyclic AMP => AMP. 3',5'-Cyclic AMP + H2O <=> AMP (R00191, EC 3.1.4.17, 3.1.4.53). Catalysed by cAMP-specific phosphodiesterase 4: 105276337, dnc (105279816); dual 3',5'-cyclic-AMP and -GMP phosphodiesterase 11: 105282642; calcium/calmodulin-dependent 3',5'-cyclic nucleotide phosphodiesterase: 105274790; cGMP-dependent 3',5'-cyclic phosphodiesterase: 105274515; high affinity cAMP-specific and IBMX-insensitive 3',5'-cyclic phosphodiesterase 8: Pde8 (105284285).
- GMP => IMP. IMP + Ammonia + NADP+ <=> GMP + NADPH + H+ (R01134, EC 1.7.1.7). Catalysed by GMP reductase: 105278479.
- GDP => GMP. GDP + H2O <=> GMP + Orthophosphate (R00328, EC 3.6.1.6). Catalysed by ectonucleoside triphosphate diphosphohydrolase 5/6: NTPase (105278155); soluble calcium-activated nucleotidase 1: 105285209.
- dGTP => dGMP. dGTP + H2O <=> dGMP + Diphosphate (R01855, EC 3.6.1.-). Catalysed by XTP/dITP diphosphohydrolase: 105283726.
- dGMP <=> Deoxyguanosine. dGMP + H2O <=> Deoxyguanosine + Orthophosphate (R01968, EC 3.1.3.5, 3.1.3.89). Catalysed by 5'-nucleotidase: Nt5b; 5'-deoxynucleotidase: 105276010; 5'-nucleotidase: 105285031.
- Deoxyguanosine <=> dGMP. ATP + Deoxyguanosine <=> ADP + dGMP (R01967, EC 2.7.1.145). Catalysed by deoxynucleoside kinase: dnk, 105281382.
- dGMP <=> dGDP. ATP + dGMP <=> ADP + dGDP (R02090, EC 2.7.4.8). Catalysed by guanylate kinase: 105283359.
- N6-Succino-2-amino-2'-deoxyadenylate => dZMP. N6-Succino-2-amino-2'-deoxyadenylate <=> dZMP + Fumarate (R12851, EC 4.3.2.2). Catalysed by adenylosuccinate lyase: Adsl.
- dZMP => dZDP. dZMP + ATP <=> dZDP + ADP (R12852, EC 2.7.4.8). Catalysed by guanylate kinase: 105283359.
- dZDP => dZTP. dZDP + ATP <=> dZTP + ADP (R12853, EC 2.7.4.6). Catalysed by nucleoside-diphosphate kinase: 105285852, nmdyn-D7, awd.
- Deoxyguanosine <=> Guanine. Deoxyguanosine + Orthophosphate <=> Guanine + 2-Deoxy-D-ribose 1-phosphate (R01969, EC 2.4.2.1). Catalysed by purine-nucleoside phosphorylase: 105279895.
- Guanosine 3',5'-bis(diphosphate) <=> GDP. Guanosine 3',5'-bis(diphosphate) + H2O <=> GDP + Diphosphate (R00336, EC 3.1.7.2). Catalysed by guanosine-3',5'-bis(diphosphate) 3'-pyrophosphohydrolase: Mesh1 (105281180).
- GTP => 3',5'-Cyclic GMP. GTP <=> 3',5'-Cyclic GMP + Diphosphate (R00434, EC 4.6.1.1, 4.6.1.2). Catalysed by adenylate cyclase: 105274765, 113563357; guanylate cyclase, other: 105278257, 105281465, Gyc88E (105287293); adenylate cyclase 2: Adcy2; adenylate cyclase 3: Ac3; adenylate cyclase 5: 105275369; adenylate cyclase 8: Adcy8; adenylate cyclase 10: 109610795; guanylate cyclase soluble subunit alpha: Gycalpha99B (105279309); guanylate cyclase soluble subunit beta: Gycbeta100B (105279308); guanylate cyclase 2F: 105277764; atrial natriuretic peptide receptor 1: 105281023, 105281044.
- 3',5'-Cyclic GMP => GMP. 3',5'-Cyclic GMP + H2O <=> GMP (R01234, EC 3.1.4.17, 3.1.4.35). Catalysed by dual 3',5'-cyclic-AMP and -GMP phosphodiesterase 11: 105282642; calcium/calmodulin-dependent 3',5'-cyclic nucleotide phosphodiesterase: 105274790; retinal rod rhodopsin-sensitive cGMP 3',5'-cyclic phosphodiesterase subunit delta: PrBP (105285177); high affinity cGMP-specific 3',5'-cyclic phosphodiesterase 9: Pde9 (105275903); cGMP-specific 3',5'-cyclic phosphodiesterase, invertebrate: Pde6 (105274963); cGMP-dependent 3',5'-cyclic phosphodiesterase: 105274515.
- GTP => P1,P4-Bis(5'-guanosyl) tetraphosphate. P1,P4-Bis(5'-guanosyl) tetraphosphate + H2O <=> GTP + GMP (R01232, EC 3.6.1.17). Catalysed by bis(5'-nucleosidyl)-tetraphosphatase: Apf.
- IDP <=> ITP. ATP + IDP <=> ADP + ITP (R00722, EC 2.7.4.6). Catalysed by nucleoside-diphosphate kinase: 105285852, nmdyn-D7, awd.
- ITP => IMP. ITP + H2O <=> IMP + Diphosphate (R00720, EC 3.6.1.66). Catalysed by XTP/dITP diphosphohydrolase: 105283726.
- IDP => IMP. IDP + H2O <=> IMP + Orthophosphate (R00961, EC 3.6.1.6). Catalysed by ectonucleoside triphosphate diphosphohydrolase 5/6: NTPase; soluble calcium-activated nucleotidase 1: 105285209.
- ADP-ribose => D-Ribose 5-phosphate. ADP-ribose + H2O <=> AMP + D-Ribose 5-phosphate (R01054, EC 3.6.1.13). Catalysed by ADP-ribose diphosphatase: 105276748.
- alpha-D-Ribose 1-phosphate <=> D-Ribose 5-phosphate (R01057, EC 5.4.2.2, 5.4.2.7). Catalysed by phosphoglucomutase: Pgm1 (105281053); phosphoglucomutase / phosphopentomutase: Pgm2a (105280408).
- P1,P4-Bis(5'-xanthosyl) tetraphosphate => XTP. P1,P4-Bis(5'-xanthosyl) tetraphosphate + H2O <=> XTP + Xanthosine 5'-phosphate (R02805, EC 3.6.1.17). Catalysed by bis(5'-nucleosidyl)-tetraphosphatase: Apf.
- XTP => Xanthosine 5'-phosphate. XTP + H2O <=> Xanthosine 5'-phosphate + Diphosphate (R02720, EC 3.6.1.66). Catalysed by XTP/dITP diphosphohydrolase: 105283726.
- dIDP <=> dITP. ATP + dIDP <=> ADP + dITP (R03530, EC 2.7.4.6). Catalysed by nucleoside-diphosphate kinase: 105285852, nmdyn-D7, awd.
- dITP => 2'-Deoxyinosine 5'-phosphate. dITP + H2O <=> 2'-Deoxyinosine 5'-phosphate + Diphosphate (R03531, EC 3.6.1.66). Catalysed by XTP/dITP diphosphohydrolase: 105283726.
- Sulfate => Adenylyl sulfate. ATP + Sulfate <=> Diphosphate + Adenylyl sulfate (R00529, EC 2.7.7.4). Catalysed by 3'-phosphoadenosine 5'-phosphosulfate synthase: Papss (105283161), 105283663.
- Adenylyl sulfate => 3'-Phosphoadenylyl sulfate. ATP + Adenylyl sulfate <=> ADP + 3'-Phosphoadenylyl sulfate (R00509, EC 2.7.1.25). Catalysed by 3'-phosphoadenosine 5'-phosphosulfate synthase: Papss, 105283663.

Modules complete in this genome:
- De novo purine biosynthesis, PRPP + glutamine => IMP (M00048)
- Adenine ribonucleotide biosynthesis, IMP => ADP,ATP (M00049)
- Guanine ribonucleotide biosynthesis, IMP => GDP,GTP (M00050)
- Deoxyribonucleotide biosynthesis, ADP/GDP/CDP/UDP => dATP/dGTP/dCTP/dUTP (M00053)
- PRPP biosynthesis, ribose-5P => PRPP (M00005)
- Guanine ribonucleotide degradation, GMP => Urate (M00959)
- Adenine ribonucleotide degradation, AMP => Urate (M00958)
